Hopanoid biosynthesis in Streptomyces pristinaespiralis ATCC 25486

Class: Secondary metabolite biosynthesis. Proteins placed by automatic annotation (unreviewed entries).

Other members. Genes: SSDG_00087 (B5H4L1)
